Cell cycle organisation > organelle division > mitochondrion and peroxisome division > division factor (PMD)
Solanum lycopersicum, MapMan bin assignment (PLAZA 5.0)

Identifier: 13.6.2.3
Parent bin: Cell cycle organisation > organelle division > mitochondrion and peroxisome division

Genes assigned to this bin (2):
- Solyc10g007780.3
- Solyc07g056370.3
